A KEGG organism pathway
Organism: Chryseobacterium balustinum (Prokaryotes > Bacteria > Bacteroidota > Chryseobacterium)
Derived from the reference map by orthology, which does not show that the pathway is active here.
Only part of this genome's gene assignments is listed here.

## Interactions and regulation (reference wiring, genes placed by orthology)
* Orthophosphate is linked to EB354_17495 [phoR] (relation type not given).
* Potassium cation activates EB354_09255 [kdpD].

## Genes
* EB354_10735: cytochrome oxidase subunit I [K00404; EC 7.1.1.9]
* EB354_05765: cytochrome ubiquinol oxidase subunit I [K00425; EC 7.1.1.7]
* EB354_05760: cytochrome d ubiquinol oxidase subunit II [K00426; EC 7.1.1.7]
* EB354_09210: protein-glutamate O-methyltransferase CheR [K00575; EC 2.1.1.80]
* EB354_06785: acetyl-CoA C-acyltransferase [K00626; EC 2.3.1.9]
* EB354_16815: pectin esterase [K01051; EC 3.1.1.11]
* EB354_16855: pectin esterase [K01051; EC 3.1.1.11]
* EB354_08995: alkaline phosphatase [K01077; EC 3.1.3.1]
* EB354_09000: alkaline phosphatase [K01077; EC 3.1.3.1]
* kdpA (EB354_09275): potassium-transporting ATPase potassium-binding subunit [K01546]
* kdpB (EB354_09270): K(+)-transporting ATPase subunit B [K01547; EC 7.2.2.6]
* EB354_18445: UDP-N-acetylglucosamine 2-epimerase (non-hydrolyzing) [K01791; EC 5.1.3.14]
* EB354_19245: glutamine synthetase type III [K01915; EC 6.3.1.2]
* EB354_02595: polysaccharide export protein [K01991]
* dnaA (EB354_05935): chromosomal replication initiator protein [K02313]
* EB354_09205: chemotaxis protein CheB [K03412; EC 3.1.1.61, 3.5.1.44]
* EB354_18155: PDZ domain-containing protein [K04771; EC 3.4.21.107]
* uraH (EB354_03425): hydroxyisourate hydrolase [K07127; EC 3.5.2.17]
* EB354_17495: sensor histidine kinase [K07636; EC 2.7.13.3]
* EB354_09255: sensor protein KdpD [K07646; EC 2.7.13.3]
* EB354_06565: hypothetical protein [K07786]
* EB354_05785: dicarboxylate/amino acid:cation symporter [K11103]
* EB354_04165: GAF domain-containing protein [K11354; EC 2.7.13.3]
* EB354_04680: TolC family protein [K12340]
* EB354_05965: TolC family protein [K12340]
* EB354_06240: TolC family protein [K12340]
* EB354_06575: TolC family protein [K12340]
* EB354_10795: TolC family protein [K12340]
* EB354_15135: TolC family protein [K12340]
* EB354_19860: TolC family protein [K12340]
* ccoN (EB354_10750): cytochrome-c oxidase, cbb3-type subunit I [K15862; EC 7.1.1.9]
* ccoN (EB354_16300): cytochrome-c oxidase, cbb3-type subunit I [K15862; EC 7.1.1.9]
* ccoN (EB354_21110): cytochrome-c oxidase, cbb3-type subunit I [K15862; EC 7.1.1.9]
* EB354_02600: polysaccharide biosynthesis tyrosine autokinase [K16692; EC 2.7.10.3]
* EB354_02715: polysaccharide biosynthesis tyrosine autokinase [K16692; EC 2.7.10.3]
* EB354_21635: polysaccharide biosynthesis tyrosine autokinase [K16692; EC 2.7.10.3]
* EB354_17865: TonB-dependent receptor [K19611]
* EB354_05940: low molecular weight phosphotyrosine protein phosphatase [K25307; EC 3.1.3.48]

The pathway described above: Two-component system - Chryseobacterium balustinum
KEGG pathway cbp02020
Class: Environmental Information Processing > Signal transduction
